A KEGG organism pathway
Organism: Francisella salimarina (Prokaryotes > Bacteria > other Gammaproteobacteria > Francisella)
Genes are placed on KEGG's reference pathway by orthology. The organism may not use every step.

Reactions
1-Acyl-sn-glycerol 3-phosphate => Phosphatidate. Phosphatidate + CoA <=> 1-Acyl-sn-glycerol 3-phosphate + Acyl-CoA (R02241, EC 2.3.1.51). Catalysed by 1-acyl-sn-glycerol-3-phosphate acyltransferase: KQR59_09230, KQR59_09235.
Glycerol => sn-Glycerol 3-phosphate. ATP + Glycerol <=> ADP + sn-Glycerol 3-phosphate (R00847, EC 2.7.1.30). Catalysed by glycerol kinase: glpK (KQR59_08365).
Acyl phosphate + sn-Glycerol 3-phosphate => 1-Acyl-sn-glycerol 3-phosphate. Acyl phosphate + sn-Glycerol 3-phosphate <=> 1-Acyl-sn-glycerol 3-phosphate + Orthophosphate (R12241, EC 2.3.1.275). Catalysed by acyl phosphate:glycerol-3-phosphate acyltransferase: plsY (KQR59_03550).
1,2-Diacyl-sn-glycerol => Phosphatidate. ATP + 1,2-Diacyl-sn-glycerol <=> ADP + Phosphatidate (R02240, EC 2.7.1.107). Catalysed by diacylglycerol kinase (ATP): KQR59_00390.
Acyl-[acyl-carrier protein] => Acyl phosphate. Acyl-[acyl-carrier protein] + Orthophosphate <=> Acyl phosphate + Acyl-carrier protein (R12240, EC 2.3.1.274). Catalysed by phosphate acyltransferase: plsX (KQR59_06860).

The pathway described above: Glycerolipid metabolism - Francisella salimarina
KEGG pathway fsr00561
Class: Metabolism > Lipid metabolism
